EMBL GEMs Brevibacterium yomogidense B Co 03 10: Tyrosine, Tryptophan, and Phenylalanine Metabolism
Organism: Brevibacterium yomogidense B Co 03 10
20 reactions and 21 genes.
The model file names no subsystems; reactions are grouped by the subsystem or pathway that their identifiers have in BiGG, VMH, KEGG or MetaCyc, so a group may be only a fragment of its pathway.

1. 3-deoxy-D-arabino-heptulosonate 7-phosphate synthetase (DDPA), EC 2.5.1.54
   D-Erythrose 4-phosphate + H2O + Phosphoenolpyruvate => 2-Dehydro-3-deoxy-D-arabino-heptonate 7-phosphate + Phosphate  (cytosol)
   Genes: WP_087006953.1

2. 3-dehydroquinate synthase (DHQS), EC 4.2.3.4
   2-Dehydro-3-deoxy-D-arabino-heptonate 7-phosphate => 3-Dehydroquinate + Phosphate  (cytosol)
   Genes: WP_087007254.1

3. 3-dehydroquinate dehydratase, irreversible (DHQTi), EC 4.2.1.10
   3-Dehydroquinate => 3-Dehydroshikimate + H2O  (cytosol)
   Genes: WP_087006289.1

4. Shikimate dehydrogenase (SHK3Dr), EC 1.1.1.282
   3-Dehydroshikimate + H+ + NADPH <=> NADP+ + Shikimate  (cytosol)
   Genes: WP_087004331.1 or WP_087007245.1

5. Shikimate kinase (SHKK), EC 2.7.1.71
   ATP + Shikimate => ADP + H+ + Shikimate 5-phosphate  (cytosol)
   Genes: WP_087007251.1

6. 3-phosphoshikimate 1-carboxyvinyltransferase (PSCVT), EC 2.5.1.19
   Phosphoenolpyruvate + Shikimate 5-phosphate <=> 5-O-(1-Carboxyvinyl)-3-phosphoshikimate + Phosphate  (cytosol)
   Genes: WP_087007005.1 or WP_087008650.1

7. Chorismate synthase (CHORS), EC 4.2.3.5
   5-O-(1-Carboxyvinyl)-3-phosphoshikimate => Chorismate + Phosphate  (cytosol)
   Genes: WP_087007249.1

8. Anthranilate synthase (ANS), EC 4.1.3.27
   Chorismate + L-Glutamine => Anthranilate + L-Glutamate + H+ + Pyruvate  (cytosol)
   Genes: WP_087003718.1 or WP_087007304.1

9. Anthranilate phosphoribosyltransferase (ANPRT), EC 2.4.2.18
   Anthranilate + 5-Phospho-alpha-D-ribose 1-diphosphate => Diphosphate + N-(5-Phospho-D-ribosyl)anthranilate  (cytosol)
   Genes: WP_087003718.1 or WP_087006605.1

10. Phosphoribosylanthranilate isomerase (irreversible) (PRAIi), EC 5.3.1.24
   N-(5-Phospho-D-ribosyl)anthranilate => 1-(2-Carboxyphenylamino)-1-deoxy-D-ribulose 5-phosphate  (cytosol)
   Genes: WP_087005164.1 or WP_087008311.1

11. Indole-3-glycerol-phosphate synthase (IGPS), EC 4.1.1.48
   1-(2-Carboxyphenylamino)-1-deoxy-D-ribulose 5-phosphate + H+ => C'-(3-Indolyl)-glycerol 3-phosphate + CO2 + H2O  (cytosol)
   Genes: WP_087007309.1

12. Tryptophan synthase (indoleglycerol phosphate) (TRPS1), EC 4.2.1.20
   C'-(3-Indolyl)-glycerol 3-phosphate + L-Serine => Glyceraldehyde 3-phosphate + H2O + L-Tryptophan  (cytosol)
   Genes: WP_087007311.1 and WP_087007313.1

13. Tryptophan synthase (indoleglycerol phosphate) (TRPS3), EC 4.2.1.20
   C'-(3-Indolyl)-glycerol 3-phosphate => Glyceraldehyde 3-phosphate + Indole  (cytosol)
   Genes: WP_087007311.1 and WP_087007313.1

14. Tryptophan synthase (indole) (TRPS2), EC 4.2.1.20
   Indole + L-Serine => H2O + L-Tryptophan  (cytosol)
   Genes: WP_087007311.1 and WP_087007313.1

15. Phenylalanine transaminase (PHETA1), EC 2.6.1.9
   2-Oxoglutarate + L-Phenylalanine <=> L-Glutamate + Phenylpyruvate  (cytosol)
   Genes: WP_087003182.1 or WP_087003734.1

16. Tyrosine transaminase (TYRTA), EC 2.6.1.1, 2.6.1.5, 2.6.1.57
   2-Oxoglutarate + L-Tyrosine <=> 3-(4-Hydroxyphenyl)pyruvate + L-Glutamate  (cytosol)
   Genes: WP_087003734.1

17. Indolepyruvate ferredoxin oxidoreductase (phenylpyvurate) (IOR2b)
   CoA + Phenylpyruvate + Ferredoxin (oxidized form 4:2) <=> CO2 + H+ + Phenylacetyl-CoA + Ferredoxin (reduced form 4:2)  (cytosol)

18. Chorismate mutase (CHORM), EC 5.4.99.5
   Chorismate => Prephenate  (cytosol)
   Genes: WP_087006055.1

19. Prephenate dehydrogenase (PPND), EC 1.3.1.12
   NAD+ + Prephenate => 3-(4-Hydroxyphenyl)pyruvate + CO2 + NADH  (cytosol)
   Genes: WP_087006055.1 or WP_087007005.1

20. Prephenate dehydratase (PPNDH), EC 4.2.1.91
   H+ + Prephenate => CO2 + H2O + Phenylpyruvate  (cytosol)
   Genes: WP_087009081.1